Polyketide sugar unit biosynthesis - Novilysobacter ciconiae
KEGG pathway lcic00523
Organism: Novilysobacter ciconiae (Prokaryotes > Bacteria > other Gammaproteobacteria > Novilysobacter)
The steps and any description are KEGG's general ones. This genome's genes are matched to them by orthology.
Only part of this genome's gene assignments is listed here.
Class: Metabolism > Metabolism of terpenoids and polyketides

dTDP-L-Rha biosynthesis, Glc-1P => dTDP-L-Rha (module M00793, partly present)
(1) D-Glucose 1-phosphate => dTDP-glucose. dTTP + D-Glucose 1-phosphate <=> Diphosphate + dTDP-glucose (R02328, EC 2.7.7.24). Catalysed by glucose-1-phosphate thymidylyltransferase: rfbA (INQ41_04435).
(2) dTDP-glucose => dTDP-4-oxo-6-deoxy-D-glucose. dTDP-glucose <=> dTDP-4-oxo-6-deoxy-D-glucose + H2O (R06513, EC 4.2.1.46). Catalysed by dTDP-glucose 4,6-dehydratase: rfbB (INQ41_04430).
(3) dTDP-4-oxo-6-deoxy-D-glucose => dTDP-4-dehydro-beta-L-rhamnose. Reaction R06514.
(4) dTDP-4-dehydro-beta-L-rhamnose => dTDP-L-rhamnose. dTDP-L-rhamnose + NADP+ <=> dTDP-4-dehydro-beta-L-rhamnose + NADPH + H+ (R02777, EC 1.1.1.133). Catalysed by dTDP-4-dehydrorhamnose reductase: rfbD (INQ41_04440).
